# PROSER1
Organism: Homo sapiens
Evidence: text mining, prediction, high-throughput screens or automatic expansion of pathway diagrams; not curated as such by hand
Identifier: Q86XN7
Protein name: Proline and serine-rich protein 1

Text-mined or predicted regulation:
1. Transcription factors without a cited paper, each regulates transcription of PROSER1: CTCF, FOXA1, FOXP1 [PAZAR, DoRothEA confidence D]; KMT2A [ReMap, DoRothEA confidence D]; MAX [ENCODE-proximal]